7-cyano-7-deazaguanine biosynthesis in Lautropia dentalis

Class: Purine metabolism. Proteins placed by automatic annotation (unreviewed entries).

Member: 6-carboxytetrahydropterin synthase (EC 4.1.2.50). Genes: queD (EHV23_11260, A0A3R8MSB1)
  7,8-dihydroneopterin 3'-triphosphate + H2O = 6-carboxy-5,6,7,8-tetrahydropterin + triphosphate + acetaldehyde + 2 H(+) [RHEA:27966]
Member: 7-carboxy-7-deazaguanine synthase (EC 4.3.99.3). Genes: queE (EHV23_11255, A0A3R8NR46)
  6-carboxy-5,6,7,8-tetrahydropterin + H(+) = 7-carboxy-7-carbaguanine + NH4(+) [RHEA:27974]
Member: 7-cyano-7-deazaguanine synthase (EC 6.3.4.20). Genes: queC (EHV23_11265, A0A3R8LMU3)
  7-carboxy-7-carbaguanine + NH4(+) + 2 ATP = 7-cyano-7-carbaguanine + 2 AMP + 2 diphosphate + 2 H(+) [RHEA:27982]
